Myo-inositol degradation into D-glucuronate in Strigamia maritima

Class: Polyol metabolism. Proteins placed by automatic annotation (unreviewed entries).

Other members. Genes: SMAR005873 (T1IXE1)
